Metabolic network seed_Seed272623_1 of Lactococcus lactis subsp. lactis (strain IL1403) (Streptococcus lactis): one group of reactions.

- Carbamoyl-phosphate:L-ornithine carbamoyltransferase (rxn01019): carbamoyl phosphate + L-ornithine => H(+) + L-citrulline + phosphate [cytoplasm]. Genes: peg.821 or peg.2090
- Methyltransferase (rxn11944): S-adenosyl-L-homocysteine + H(+) + 5-methyltetrahydropteroyltri-L-glutamate <=> tetrahydropteroyltri-L-glutamate + S-adenosyl-L-methionine [cytoplasm]. Genes: peg.1290
- 5-Methyltetrahydropteroyltri-L-glutamate:L-homocysteine S-methyltransferase (rxn03052): tetrahydropteroyltri-L-glutamate + L-methionine <=> L-homocysteine + 5-methyltetrahydropteroyltri-L-glutamate [cytoplasm]. Genes: peg.1290
- R06859 (rxn04674): S-adenosyl-L-methionine + demethylphylloquinone => S-adenosyl-L-homocysteine + phylloquinone + H(+) [cytoplasm]. Genes: peg.2371
- 10-Formyltetrahydrofolate:5'-phosphoribosylglycinamide formyltransferase (rxn03004): N(2)-formyl-N(1)-(5-phospho-beta-D-ribosyl)glycinamide + (6S)-5,6,7,8-tetrahydrofolate + H(+) <=> N(1)-(5-phospho-beta-D-ribosyl)glycinamide + (6R)-10-formyltetrahydrofolate [cytoplasm]. Genes: peg.1564
- 5,10-Methylenetetrahydrofolate:glycine hydroxymethyltransferase (rxn00692): (6S)-5,6,7,8-tetrahydrofolate + L-serine <=> (6R)-5,10-methylene-5,6,7,8-tetrahydrofolate + glycine + H2O [cytoplasm]. Genes: peg.616
- 5,10-Methylenetetrahydrofolate:3-methyl-2-oxobutanoate hydroxymethyltransferase (rxn00912): (6S)-5,6,7,8-tetrahydrofolate + 2-dehydropantoate <=> (6R)-5,10-methylene-5,6,7,8-tetrahydrofolate + 3-methyl-2-oxobutanoate + H2O [cytoplasm]
- 5,10-Methylenetetrahydrofolate:dUMP C-methyltransferase (rxn01520): (6R)-5,10-methylene-5,6,7,8-tetrahydrofolate + dUMP => dTMP + 7,8-dihydrofolate [cytoplasm]. Genes: peg.1582
- 10-Formyltetrahydrofolate:5'-phosphoribosyl-5-amino-4-imidazolecarboxamide formyltransferase (rxn03137): 5-amino-1-(5-phospho-beta-D-ribosyl)imidazole-4-carboxamide + (6R)-10-formyltetrahydrofolate <=> (6S)-5,6,7,8-tetrahydrofolate + 5-formamido-1-(5-phospho-D-ribosyl)imidazole-4-carboxamide [cytoplasm]. Genes: peg.1559
- UDP-L-rhamnose:flavonol-3-O-D-glucoside L-rhamnosyltransferase (rxn03397): S-adenosyl-L-methionine + 6-methoxy-2-all-trans-octaprenyl-1,4-benzoquinone => S-adenosyl-L-homocysteine + 2-methoxy-5-methyl-6-all-trans-octaprenyl-1,4-benzoquinone + H(+) [cytoplasm]. Genes: peg.2371
- carbamoyl-phosphate:L-aspartate carbamoyltransferase (rxn01018): L-aspartate + carbamoyl phosphate => N-carbamoyl-L-aspartate + H(+) + phosphate [cytoplasm]. Genes: peg.1644

Group: Transferases: transferring one-carbon groups (EC 2.1)
